EMBL GEMs Bacillus dielmoensis: Exchange and demand reactions
Organism: Bacillus dielmoensis
189 reactions.

Boundary reactions, extracellular space, both ways: D-Glucose; H2O; 2',3'-Cyclic AMP; 2',3'-Cyclic CMP; 2',3'-Cyclic GMP; 2',3'-Cyclic UMP; H+; 2 Hydroxymethyl phenol; 2-Phosphoglycolate; L-Leucine; 3'-AMP; 3'-cmp; 3'-GMP; L-alanine-D-glutamate-meso-2,6-diaminoheptanedioate; 3'-UMP; 4-Aminobenzoate; L-Alanine; Chloride; 5-Methylthio-D-ribose; L-Arabinose; L Arabinitol; 4-Aminobutanoate; Acetaldehyde; Choline; Phosphate; Riboflavin; Ammonium; L-Malate; D-Alanyl-D-alanine; D-Alanine; L-Glutamine; Glycine; L-Serine; L-Threonine; L-Arginine; Allantoin; Cys-Gly; Maltose; Maltotriose; Starch n=1200 repeat units (300 repeat units amylose, 900 repeat units amylopectin, corresponds to potatoe starch); Amylose (n=300 repeat units, alpha-1,4-glc); N-Acetyl-D-glucosamine(anhydrous)N-Acetylmuramic acid; D Arabinose; Arbutin; L-Lysine; L-Aspartate; L-Phenylalanine; Potassium; L-Proline; Beta-Alanine; Cellobiose; Methanol; Alpha Methyl D glucoside; Beta Methylglucoside; Butanesulfonate; Calcium; Catechol; Choline sulfate; Magnesium; Mn2+; Co2+; Zinc; Succinate; Formate; Oxalate; CO2; L-Carnitine; Crotonobetaine; Cu2+; Cu+; O2; L-Glutamate; Cytidine; Diacetyl; Decanoate (n-C10:0); Deoxycytidine; D-Lactate; Dimethyl sulfide; Dimethyl sulfoxide; Deoxyribose; D-Serine; D-Galacturonate; Ethanolamine; Ethanesulfonate; Fe2+; Enterochelin; Fe-enterobactin; Folate; D-Fructose; Fumarate; D-Galactose; D-Galactonate; Galactitol; D-Glucosamine; Reduced glutathione; D-Gluconate; D Gluconate; D-Glucuronate; Glycerol 3-phosphate; D-Glyceraldehyde; Glycine betaine; Glycolate; Glycogen (n=1500 repeat units) (glc alpha 1,4/6 glc); Glycerol; Oxidized glutathione; Hydrogen peroxide; Guanine; Hydrogen sulfide; Protoheme; Hexanesulfonate; L-Histidine; 4-Hydroxyphenylacetate; Hydroquinone; Hypoxanthine; Hexanoate (n-C6:0); Taurine; L-Isoleucine; Isethionate; Alpha L Arabinan; Lactose; L-Lactate; D-Malate; Maltoheptaose; D-Mannose; Two linked disacharide pentapeptide murein units (uncrosslinked, middle of chain); Two disacharide linked murein units, pentapeptide crosslinked tetrapeptide (A2pm->D-ala) (middle of chain); Two disacharide linked murein units, pentapeptide corsslinked tripeptide (A2pm->A2pm) (middle of chain); Three linked disacharide pentapeptide murein units (uncrosslinked, middle of chain); Three disacharide linked murein units (pentapeptide crosslinked tetrapeptide (A2pm->D-ala) tetrapeptide corsslinked tetrapeptide (A2pm->D-ala)) (middle of chain); Two disacharide linked murein units, tetrapeptide corsslinked tetrapeptide (A2pm->D-ala) (middle of chain); Three disacharide linked murein units (tetrapeptide crosslinked tetrapeptide (A2pm->D-ala) & tetrapeptide corsslinked tetrapeptide (A2pm->D-ala)) (middle of chain); Two linked disacharide pentapeptide and tetrapeptide murein units (uncrosslinked, middle of chain); Two linked disacharide tetrapeptide murein units (uncrosslinked, middle of chain); Two linked disacharide tetrapeptide and tripeptide murein units (uncrosslinked, middle of chain); Two linked disacharide pentapeptide and tripeptide murein units (uncrosslinked, middle of chain); L-Methionine; L Methionine S oxide; L methionine R oxide; Molybdate; Undecaprenyl-diphospho-N-acetylmuramoyl-(N-acetylglucosamine)-L-ala-D-glu-meso-2,6-diaminopimeloyl-D-ala-D-ala; Undecaprenyl diphosphate; Methanesulfonate; NMN; Nitrite; Nitrate; Nitric oxide; Uridine; Undecaprenyl diphosphate galactose-rhamnose-mannose-abequose-acetyl; Octanoate (n-C8:0); L Ornithine.

Boundary reactions, extracellular space, both ways: (R)-Pantothenate; Propionate (n-C3:0); Phenylpropanoate; L-Prolinylglycine; O-Phospho-L-serine; Putrescine; Pullulan (n=1200 repeat units, alpha-1,4 and alph-1,6 bounds); Pyridoxine; Sulfate; Urate; L-Tryptophan; L-Tyrosine; L-Valine; Raffinose; Ribitol; Spermidine; Urea; D-Ribose; L-Rhamnose; Salicin; D-Sorbitol; Sulfite; Sulfur; Sucrose; Sulfoacetate; L-tartrate; Thymidine; Trehalose; Thiosulfate; Tetradecenoate (n-C14:1); Trithionate; Undecaprenyl phosphate; Uracil; Xanthine; L-Xylulose.

Boundary reactions, cytosol, leaves the system: 4-Hydroxy-benzyl alcohol; Bis-molybdopterin guanine dinucleotide; (2R,4S)-2-methyl-2,3,3,4-tetrahydroxytetrahydrofuran; Siroheme.